Organism: Thermoclostridium stercorarium sub stercorarium DSM 8532, genome GCF_000331995.1 (Clostridia); 3 of 4 orthologous groups of one pathway present.

- ProB, Glutamate 5-kinase (COG0263; EC 2.7.2.11): CST_RS12025 (WP_015360199.1, 285 aa)
  L-glutamate + ATP = L-glutamyl 5-phosphate + ADP
- ProA, Gamma-glutamyl phosphate reductase (COG0014; EC 1.2.1.41): CST_RS07360 (WP_015359229.1, 428 aa)
  L-glutamate 5-semialdehyde + phosphate + NADP(+) = L-glutamyl 5-phosphate + NADPH + H(+)
- ProC, Pyrroline-5-carboxylate reductase (COG0345; EC 1.5.1.2): CST_RS06965 (WP_015359148.1, 270 aa)
  (1) L-proline + NAD(+) = (S)-1-pyrroline-5-carboxylate + NADH + 2 H(+). (2) L-proline + NADP(+) = (S)-1-pyrroline-5-carboxylate + NADPH + 2 H(+)
Not found in this genome: OCDMu (COG2423)

Pathway or system: Proline biosynthesis.
